Organism: Afipia massiliensis. Proteins placed by automatic annotation (unreviewed entries).

Sub-pathway: AMP from IMP
Step 1 of 2: adenylosuccinate synthase (EC 6.3.4.4). Genes: purA (YH63_011545, A0A4V6Y1E2)
  IMP + L-aspartate + GTP = N(6)-(1,2-dicarboxyethyl)-AMP + GDP + phosphate + 2 H(+) [RHEA:15753]
Step 2 of 2: adenylosuccinate lyase (EC 4.3.2.2). Genes: YH63_014580 (A0A4V6BE65)
  (2S)-2-[5-amino-1-(5-phospho-beta-D-ribosyl)imidazole-4-carboxamido]succinate = 5-amino-1-(5-phospho-beta-D-ribosyl)imidazole-4-carboxamide + fumarate [RHEA:23920]
  N(6)-(1,2-dicarboxyethyl)-AMP = fumarate + AMP [RHEA:16853]

Pathway: AMP biosynthesis via de novo pathway (purine metabolism) in Afipia massiliensis.
